Cytoskeleton organisation > microtubular network > microtubule dynamics > microtubule (MT) plus-end-tracking
Brassica rapa, MapMan bin assignment (PLAZA 5.0)

Identifier: 20.1.5.1
Parent bin: Cytoskeleton organisation > microtubular network > microtubule dynamics
Child terms with annotated genes: Cytoskeleton organisation > microtubular network > microtubule dynamics > microtubule (MT) plus-end-tracking > MT plus-end-tracking protein (EB1) (7); Cytoskeleton organisation > microtubular network > microtubule dynamics > microtubule (MT) plus-end-tracking > MT plus-end-tracking protein (GPT) (1); Cytoskeleton organisation > microtubular network > microtubule dynamics > microtubule (MT) plus-end-tracking > MT plus-end-tracking protein (SPR1) (7)

Cytoskeleton organisation > microtubular network > microtubule dynamics > microtubule (MT) plus-end-tracking > MT plus-end-tracking protein (EB1) (7):
- BraA02t09166Z
- BraA06t25075Z
- BraA06t25872Z
- BraA07t29392Z
- BraA09t36594Z
- BraSC181t45800Z
- BraSC45t46225Z

Cytoskeleton organisation > microtubular network > microtubule dynamics > microtubule (MT) plus-end-tracking > MT plus-end-tracking protein (GPT) (1):
BraA09t40099Z

Cytoskeleton organisation > microtubular network > microtubule dynamics > microtubule (MT) plus-end-tracking > MT plus-end-tracking protein (SPR1) (7):
- BraA01t01412Z
- BraA01t04630Z
- BraA02t05282Z
- BraA02t06634Z
- BraA08t33586Z
- BraA09t38047Z
- BraA10t44403Z
